Organism: Xenorhabdus miraniensis. Proteins placed by automatic annotation (unreviewed entries).

Sub-pathway: S-methyl-5-thio-alpha-D-ribose 1-phosphate from S-methyl-5'-thioadenosine (hydrolase route)
Step 1 of 2: adenosylhomocysteine nucleosidase (EC 3.2.2.9); methylthioadenosine nucleosidase (EC 3.2.2.16). Genes: mtnN (Xmir_01111, A0A2D0JTN4)
  S-methyl-5'-thioadenosine + H2O = 5-(methylsulfanyl)-D-ribose + adenine [RHEA:13617]
  S-adenosyl-L-homocysteine + H2O = S-(5-deoxy-D-ribos-5-yl)-L-homocysteine + adenine [RHEA:17805]
  5'-deoxyadenosine + H2O = 5-deoxy-D-ribose + adenine [RHEA:29859]

Sub-pathway: L-methionine from S-methyl-5-thio-alpha-D-ribose 1-phosphate
Step 1 of 6: S-methyl-5-thioribose-1-phosphate isomerase (EC 5.3.1.23). Genes: mtnA (Xmir_03850, A0A2D0JKI6)
  5-(methylsulfanyl)-alpha-D-ribose 1-phosphate = 5-(methylsulfanyl)-D-ribulose 1-phosphate [RHEA:19989]

Pathway: L-methionine biosynthesis via salvage pathway (amino-acid biosynthesis) in Xenorhabdus miraniensis.
